Sphingolipid metabolism - Nakaseomyces glabratus
KEGG pathway cgr00600
Organism: Nakaseomyces glabratus (Eukaryotes > Fungi > Ascomycetes > Saccharomycetes)
Genes are placed on KEGG's reference pathway by orthology. The organism may not use every step.
Class: Metabolism > Lipid metabolism

Sphingosine degradation (module M00100, complete in this genome):
1. Sphingosine => Sphingosine 1-phosphate. Sphingosine + ATP <=> Sphingosine 1-phosphate + ADP (R01926, EC 2.7.1.91). Catalysed by sphingosine kinase: GVI51_K05819 (2890448), GVI51_L04389 (2890643).
2. Sphingosine 1-phosphate => Ethanolamine phosphate. Sphingosine 1-phosphate <=> Ethanolamine phosphate + Hexadecenal (R06516, EC 4.1.2.27). Catalysed by sphinganine-1-phosphate aldolase: GVI51_H01089 (2888490).

Sphingosine biosynthesis (module M00099, partly present):
1. Palmitoyl-CoA => 3-Dehydrosphinganine. Palmitoyl-CoA + L-Serine <=> 3-Dehydrosphinganine + CoA + CO2 (R01281, EC 2.3.1.50). Catalysed by serine palmitoyltransferase: GVI51_G00341 (2888406), GVI51_G04873 (2888433).
2. 3-Dehydrosphinganine => Sphinganine. Sphinganine + NADP+ <=> 3-Dehydrosphinganine + NADPH + H+ (R02978, EC 1.1.1.102). Catalysed by 3-dehydrosphinganine reductase: GVI51_I09185 (2889126).
3. Sphinganine => Dihydroceramide. Acyl-CoA + Sphinganine <=> CoA + Dihydroceramide (R06517, EC 2.3.1.297). Catalysed by very-long-chain ceramide synthase: GVI51_K02585 (2890270), GVI51_M10197 (2891355).
4. Dihydroceramide => N-Acylsphingosine. Reaction R06519. No gene is listed for this step.
5. N-Acylsphingosine => Sphingosine. Reaction R01494. No gene is listed for this step.

Further reactions:
- Dihydroceramide => Sphinganine. Dihydroceramide + H2O <=> Fatty acid + Sphinganine (R06518, EC 3.5.1.23). Catalysed by dihydroceramidase: GVI51_H05445 (2888496), GVI51_M06303 (2891671).
- Sphinganine => Sphinganine 1-phosphate. ATP + Sphinganine <=> ADP + Sphinganine 1-phosphate (R02976, EC 2.7.1.91). Catalysed by sphingosine kinase: GVI51_K05819, GVI51_L04389.
- Sphinganine 1-phosphate => Ethanolamine phosphate. Sphinganine 1-phosphate <=> Ethanolamine phosphate + Hexadecanal (R02464, EC 4.1.2.27). Catalysed by sphinganine-1-phosphate aldolase: GVI51_H01089.
- Sphinganine 1-phosphate => Sphinganine. Sphinganine 1-phosphate + H2O <=> Sphinganine + Orthophosphate (R06520, EC 3.1.3.4, 3.1.3.-). Catalysed by dihydrosphingosine 1-phosphate phosphatase: GVI51_I04081 (2889046), GVI51_K08129 (2890349).
- Sphinganine => Phytosphingosine. Sphinganine + 2 Ferrocytochrome b5 + Oxygen + 2 H+ <=> Phytosphingosine + 2 Ferricytochrome b5 + H2O (R06525, EC 1.14.18.5). Catalysed by sphinganine C4-monooxygenase: SUR2 (2888704).
- Phytosphingosine => Phytoceramide. C26-CoA + Phytosphingosine <=> CoA + Phytoceramide (R06527, EC 2.3.1.297). Catalysed by very-long-chain ceramide synthase: GVI51_K02585, GVI51_M10197.
- Dihydroceramide => Phytoceramide. Dihydroceramide + 2 Ferrocytochrome b5 + Oxygen + 2 H+ <=> Phytoceramide + 2 Ferricytochrome b5 + H2O (R06526, EC 1.14.18.5). Catalysed by sphinganine C4-monooxygenase: SUR2.
- Sphingomyelin => N-Acylsphingosine. Sphingomyelin + H2O <=> N-Acylsphingosine + Choline phosphate (R02541, EC 3.1.4.12). Catalysed by sphingomyelin phosphodiesterase 2: GVI51_E06259 (2887296).

Compounds on the reference map, across all species:
L-Serine; Palmitoyl-CoA; N-Acylsphingosine; Sphingosine; Ethanolamine phosphate; Sphingomyelin; Sphinganine; Sphinganine 1-phosphate; Glucosylceramide; Lactosylceramide; Psychosine; Galactosylceramide; 3-Dehydrosphinganine; Ceramide 1-phosphate; D-Glucosylsphingosine; Globoside; Lactosylceramide sulfate; Sphingosyl-phosphocholine; GM3; alpha-D-Galactosyl-(1->4)-beta-D-galactosyl-(1->4)-beta-D-glucosyl-(1<->1)-ceramide; N-Acetyl-D-galactosaminyl-(N-acetylneuraminyl)-D-galactosyl-D-glucosylceramide; D-Galactosyl-N-acetyl-D-galactosaminyl-(N-acetylneuraminyl)-D-galactosyl-D-glucosylceramide; Ceramide 2-aminoethylphosphonate; Ceramide phosphoethanolamine; Sphingosine 1-phosphate; Sulfatide; Digalactosylceramide; Digalactosylceramide sulfate; GM4; GA2; GA1; Dihydroceramide; Phytosphingosine; Phytoceramide; Gangliotriaosylceramide-II3 sulfate

Modules complete in this genome:
- Sphingosine degradation (M00100)

Related pathways:
- Glycine, serine and threonine metabolism
